Organism: Zea mays CML247
Source: MaizeGDB_E2P2_CML247 E2P2 pathway table (computationally predicted pathway/genome database)

Steps:
1. UDP-α-D-glucose => H2O + UDP-4-dehydro-6-deoxy-α-D-glucose (EC 4.2.1.76)
   enzyme: UDP-glucose 4,6-dehydratase, encoded by Zm00023ab013600, Zm00023ab116390, Zm00023ab116400, Zm00023ab190840, Zm00023ab215990, Zm00023ab293270, Zm00023ab408440, Zm00023ab445270
2. UDP-4-dehydro-6-deoxy-α-D-glucose <=> UDP-4-dehydro-β-L-rhamnose (EC 5.1.3)
   no enzyme is linked to this step in the database
3. UDP-4-dehydro-β-L-rhamnose + NADPH + H+ => UDP-β-L-rhamnose + NADP+ (EC 1.1.1)
   no enzyme is linked to this step in the database

Genes (8): Zm00023ab013600, Zm00023ab116390, Zm00023ab116400, Zm00023ab190840, Zm00023ab215990, Zm00023ab293270, Zm00023ab408440, Zm00023ab445270

This is the pathway UDP-β-L-rhamnose biosynthesis

Identifier: PWY-3261
Synonyms: UDP-L-rhamnose biosynthesis
Pathway class: UDP-sugar Biosynthesis
Evidence in the reference record: computational

Summary (from the reference record of this pathway):
General Information: L-Rhamnose is a component of the plant cell wall pectic polysaccharides rhamnogalacturonan I and rhamnogalacturonan II and is also present in diverse secondary metabolites incliding anthocyanins, flavonoids and triterpenoids. Rhamnosyl transferases have been shown to utilize UDP-β-L-rhamnose as the donor substrate [PMID 1939145, 15020741], although in mung bean (Vigna radiata), both dTDP-β-L-Rhamnose and UDP-β-L-rhamnose were reported to act as sugar donors for the rhamnosylation of flavonoids [PMID 13864832]. In general UDP-D-glucose is used in plants rather than dTDP-D-glucose as a precursor in the de novo synthesis of L-rhamnose. Pathway Characteristics: Although the biosynthesis of UDP-L-rhamnose from UDP-D-glucose in Arabidopsis is thought to occur in one step through trifunctional enzymes (see reaction UDP-α-D-glucose + NADPH + H+ = UDP-L-rhamnose + NADP+ + H2O) [PMID 11554483], a second route has been postulated which presumes two enzymatic steps: first the conversion of UDP-D-glucose into UDP-4-keto-6-deoxy-L-mannose via an unidentified UDP-D-glucose-4,6-dehydratase followed by a final conversion to UDP-L-rhamnose via NRS/ER, an enzyme which has been shown to be able to catalyse in vitro the conversion of UDP-4-keto-6-deoxy-L-mannose into UDP-L-rhamnose [PMID 15020741]. To date RHM1 (a paralog of MUM4 which has been postulated to have the trifunctional activity mention hereabove) has been shown to possess a dehydratase domain that can catalyze the conversion of UDP-D-glucose into the reaction intermediate UDP-4-dehydro-6-deoxy-D-glucose; the enzyme could not however be fully expressed in E. coli [PMID 16766693].
